MapMan bin: Coenzyme metabolism > molybdenum cofactor biosynthesis > molybdopterin biosynthesis > molybdopterin synthase complex > sulfur carrier component CNX7
Species: Tarenaya hassleriana
Database: MapMan bin assignment (PLAZA 5.0)
Identifier: 7.1.2.2.2
Parent bin: Coenzyme metabolism > molybdenum cofactor biosynthesis > molybdopterin biosynthesis > molybdopterin synthase complex

Genes assigned to this bin (1):
- THA.LOC104815816
